A KEGG organism pathway
Organism: Bradyrhizobium barranii subsp. barranii (Prokaryotes > Bacteria > Alphaproteobacteria > Bradyrhizobium)
Projected from a reference pathway through KEGG orthologs, so not all of it need apply to this organism.

[Reactions]
  Dolichyl phosphate D-mannose + [Protein]-L-serine => (Man)1 (Ser/Thr)1. Dolichyl phosphate D-mannose + [Protein]-L-serine <=> Dolichyl phosphate + G13027 (R07620, EC 2.4.1.109). Catalysed by dolichyl-phosphate-mannose-protein mannosyltransferase: J4G43_013265.

Name of this pathway: Mannose type O-glycan biosynthesis - Bradyrhizobium barranii subsp. barranii
KEGG pathway bban00515
Class: Metabolism > Glycan biosynthesis and metabolism
